Organism: Paenibacillus rigui. Proteins placed by automatic annotation (unreviewed entries).

Other members. Genes: CF651_11715 (A0A229UR48)

Pathway: acetoin degradation (ketone degradation) in Paenibacillus rigui.
